Pathway: Nitrogen metabolism - Methylocaldum marinum
KEGG pathway mmai00910
Organism: Methylocaldum marinum (Prokaryotes > Bacteria > other Gammaproteobacteria > Methylocaldum)
Derived from the reference map by orthology, which does not show that the pathway is active here.
Class: Metabolism > Energy metabolism

Assimilatory nitrate reduction, nitrate => ammonia (module M00531, complete in this genome)
(1) Nitrate <=> Nitrite. Nitrite + Acceptor + H2O <=> Nitrate + Reduced acceptor (R00798, EC 1.7.99.-). Catalysed by assimilatory nitrate reductase catalytic subunit: sS8_0546.
(2) Nitrite => Ammonia. Ammonia + 3 NAD+ + 2 H2O <=> Nitrite + 3 NADH + 3 H+ (R00787, EC 1.7.1.4). Catalysed by nitrite reductase [NAD(P)H] small subunit: sS8_0547; nitrite reductase [NAD(P)H] large subunit: sS8_0548. Alternatively: Ammonia + 3 NADP+ + 2 H2O <=> Nitrite + 3 NADPH + 3 H+ (R00789, EC 1.7.1.4). Catalysed by nitrite reductase [NAD(P)H] small subunit: sS8_0547; nitrite reductase [NAD(P)H] large subunit: sS8_0548.

Further reactions
* Nitrogen => Ammonia. 16 ATP + Nitrogen + 8 Reduced ferredoxin + 8 H+ + 16 H2O <=> 16 Orthophosphate + 16 ADP + 8 Oxidized ferredoxin + 2 Ammonia + Hydrogen (R05185, EC 1.18.6.1). Catalysed by nitrogenase molybdenum-iron protein alpha chain: sS8_5466; nitrogenase molybdenum-iron protein beta chain: sS8_3118, sS8_5467.
* Hydroxylamine => Nitrite. Hydroxylamine + H2O + 4 Ferricytochrome c <=> Nitrite + 4 Ferrocytochrome c + 5 H+ (R10164, EC 1.7.2.6). Catalysed by hydroxylamine dehydrogenase: sS8_3996.
* Nitric oxide => Nitrous oxide. 2 Nitric oxide + 2 Ferrocytochrome c + 2 H+ <=> Nitrous oxide + 2 Ferricytochrome c + H2O (R00294, EC 1.7.2.5). Catalysed by nitric oxide reductase subunit C: sS8_3034.
* Ammonia => L-Glutamine. ATP + L-Glutamate + Ammonia <=> ADP + Orthophosphate + L-Glutamine (R00253, EC 6.3.1.2). Catalysed by glutamine synthetase: sS8_4656.
* L-Glutamine => L-Glutamate. 2 L-Glutamate + 2 Oxidized ferredoxin <=> L-Glutamine + 2-Oxoglutarate + 2 Reduced ferredoxin + 2 H+ (R00021, EC 1.4.7.1). Catalysed by glutamate synthase (ferredoxin): sS8_5620.
* L-Glutamate <=> Ammonia. L-Glutamate + NAD+ + H2O <=> 2-Oxoglutarate + Ammonia + NADH + H+ (R00243, EC 1.4.1.2). Catalysed by glutamate dehydrogenase: sS8_2938.
* L-Glutamate <=> Ammonia. L-Glutamate + NADP+ + H2O <=> 2-Oxoglutarate + Ammonia + NADPH + H+ (R00248, EC 1.4.1.13). Catalysed by glutamate synthase (NADPH) small chain: sS8_5618.
* L-Glutamine => L-Glutamate. 2 L-Glutamate + NADP+ <=> L-Glutamine + 2-Oxoglutarate + NADPH + H+ (R00114, EC 1.4.1.13). Catalysed by glutamate synthase (NADPH) small chain: sS8_5618.
* CO2 => HCO3-. HCO3- + H+ <=> CO2 + H2O (R10092, EC 4.2.1.1). Catalysed by carbonic anhydrase: sS8_1466.
* HCO3- + Cyanate => Carbamate. Cyanate + H+ + HCO3- <=> CO2 + Carbamate (R03546, EC 4.2.1.104). Catalysed by cyanate lyase: sS8_2948.
* Hydroxylamine => Ammonia. Ammonia + NAD+ + H2O <=> Hydroxylamine + NADH + H+ (R00143, EC 1.7.99.1). Catalysed by hydroxylamine reductase: sS8_1772.

Other genes on the map
* sS8_0550: MFS transporter, NNP family, nitrate/nitrite transporter [K02575]
* sS8_0929: nitrate/nitrite transport system substrate-binding protein [K15576]
* sS8_0928: nitrate/nitrite transport system permease protein [K15577]
* sS8_0927: nitrate/nitrite transport system ATP-binding protein [K15578; EC 7.3.2.4]

Modules complete in this genome
* Assimilatory nitrate reduction, nitrate => ammonia (M00531)
